MapMan bin: Phytohormone action > auxin > biosynthesis > indole-3-acetamide (IAM) pathway
Species: Beta vulgaris
Database: MapMan bin assignment (PLAZA 5.0)
Identifier: 11.2.1.2
Parent bin: Phytohormone action > auxin > biosynthesis
Child terms with annotated genes: Phytohormone action > auxin > biosynthesis > indole-3-acetamide (IAM) pathway > indole-3-acetamide hydrolase (1)

Phytohormone action > auxin > biosynthesis > indole-3-acetamide (IAM) pathway > indole-3-acetamide hydrolase (1):
EL10Ac4g09339
